Organism: Sulfuricaulis limicola. Proteins placed by automatic annotation (unreviewed entries).

Sub-pathway: glutaryl-CoA from L-lysine
Step 6 of 6: dihydrolipoyllysine-residue succinyltransferase (EC 2.3.1.61). Genes: SCL_0042 (A0A1B4XC17)
  N(6)-[(R)-dihydrolipoyl]-L-lysyl-[protein] + succinyl-CoA = N(6)-[(R)-S(8)-succinyldihydrolipoyl]-L-lysyl-[protein] + CoA [RHEA:15213]

Pathway: L-lysine degradation via saccharopine pathway (amino-acid degradation) in Sulfuricaulis limicola.
